EMBL GEMs Pseudoalteromonas ulvae TC14: Aromatic Compound degradation
Organism: Pseudoalteromonas ulvae TC14
7 reactions.
The model file names no subsystems; reactions are grouped by the subsystem or pathway that their identifiers have in BiGG, VMH, KEGG or MetaCyc, so a group may be only a fragment of its pathway.

1. Benzylsuccinyl-CoA dehydrogenase (BZSCD)
   FADH2 + E-Phenylitaconyl-CoA -> FAD + Benzylsuccinyl-CoA  (cytosol)

2. Benzylsuccinate CoA-transferase (BZSCT), EC 2.8.3.15
   Succinyl-CoA + Benzylsuccinate <-> Succinate + Benzylsuccinyl-CoA  (cytosol)

3. Succinyl:benzoate CoA transferase (SUCBZT1)
   4 H+ + Succinyl-CoA + Benzoate <-> Succinate + Benzoyl-CoA  (cytosol)

4. Benzoylsuccinyl-CoA thiolase (BSCT)
   CoA + 4 H+ + O-Succinylbenzoyl-CoA <-> Succinyl-CoA + Benzoyl-CoA  (cytosol)

5. Benzylsuccinate synthase (BZSS), EC 4.1.99.11
   Fumarate + Toluene <-> Benzylsuccinate  (cytosol)

6. Phenylitaconyl-CoA hydratase (PICH), EC 4.2.1.-
   H2O + E-Phenylitaconyl-CoA <-> (Hydroxymethylphenyl)succinyl-CoA  (cytosol)

7. 2-[hydroxy(phenyl)methyl]-succinyl-CoA dehydrogenase (HMPSCD)
   NAD+ + (Hydroxymethylphenyl)succinyl-CoA <-> H+ + NADH + O-Succinylbenzoyl-CoA  (cytosol)